Organism: Litoreibacter arenae DSM 19593. Proteins placed by automatic annotation (unreviewed entries).

Member: 3-deoxy-8-phosphooctulonate synthase (EC 2.5.1.55). Genes: kdsA (thalar_02907, S9RGH8)
  D-arabinose 5-phosphate + phosphoenolpyruvate + H2O = 3-deoxy-alpha-D-manno-2-octulosonate-8-phosphate + phosphate [RHEA:14053]

Pathway: lipopolysaccharide biosynthesis (bacterial outer membrane biogenesis) in Litoreibacter arenae DSM 19593.
